Glycerophospholipid metabolism in Sphaerochaeta coccoides DSM 17374
Subsystem of EMBL GEMs Sphaerochaeta coccoides DSM 17374, a genome-scale metabolic model of Sphaerochaeta coccoides DSM 17374. It holds 95 reactions and 11 genes.
The model file names no subsystems; reactions are grouped by the subsystem or pathway that their identifiers have in BiGG, VMH, KEGG or MetaCyc, so a group may be only a fragment of its pathway.

1. 2-acyl-glycerophospho-ethanolamine acyltransferase (n-C16:1) (2AGPEAT161)
   2-Acyl-sn-glycero-3-phosphoethanolamine (n-C16:1) + ATP + Hexadecenoate (n-C16:1) => AMP + Phosphatidylethanolamine (dihexadec-9enoyl, n-C16:1) + Diphosphate  (cytosol)
   Genes: WP_013739519.1

2. 2-acyl-glycerophospho-glycerol acyltransferase (n-C16:1) (2AGPGAT161)
   2-Acyl-sn-glycero-3-phosphoglycerol (n-C16:1) + ATP + Hexadecenoate (n-C16:1) => AMP + Phosphatidylglycerol (dihexadec-9-enoyl, n-C16:1) + Diphosphate  (cytosol)
   Genes: WP_013739519.1

3. Diacylglycerol kinase (n-C12:0) (DAGK120)
   1,2-Diacyl-sn-glycerol (didodecanoyl, n-C12:0) + ATP => ADP + H+ + 1,2-didodecanoyl-sn-glycerol 3-phosphate  (cytosol)
   Genes: WP_013740439.1

4. CDP-diacylglycerol synthetase (n-C12:0) (DASYN120), EC 2.7.7.41
   CTP + H+ + 1,2-didodecanoyl-sn-glycerol 3-phosphate => CDP-1,2-didodecanoylglycerol + Diphosphate  (cytosol)
   Genes: WP_013739316.1

5. Phosphatidylglycerol synthase (n-C12:0) (PGSA120), EC 2.7.8.5
   CDP-1,2-didodecanoylglycerol + Glycerol 3-phosphate => CMP + H+ + Phosphatidylglycerophosphate (didodecanoyl, n-C12:0)  (cytosol)
   Genes: WP_013738851.1

6. Diacylglycerol kinase (n-C14:0) (DAGK140)
   1,2-Diacyl-sn-glycerol (ditetradecanoyl, n-C14:0) + ATP => ADP + H+ + 1,2-ditetradecanoyl-sn-glycerol 3-phosphate  (cytosol)
   Genes: WP_013740439.1

7. CDP-diacylglycerol synthetase (n-C14:0) (DASYN140), EC 2.7.7.41
   CTP + H+ + 1,2-ditetradecanoyl-sn-glycerol 3-phosphate => CDP-1,2-ditetradecanoylglycerol + Diphosphate  (cytosol)
   Genes: WP_013739316.1

8. Phosphatidylglycerol synthase (n-C14:0) (PGSA140)
   CDP-1,2-ditetradecanoylglycerol + Glycerol 3-phosphate => CMP + H+ + Phosphatidylglycerophosphate (ditetradecanoyl, n-C14:0)  (cytosol)
   Genes: WP_013738851.1

9. Diacylglycerol kinase (n-C14:1) (DAGK141)
   1,2-Diacyl-sn-glycerol (ditetradec-7-enoyl, n-C14:1) + ATP => ADP + H+ + 1,2-ditetradec-7-enoyl-sn-glycerol 3-phosphate  (cytosol)
   Genes: WP_013740439.1

10. CDP-diacylglycerol synthetase (n-C14:1) (DASYN141), EC 2.7.7.41
   CTP + H+ + 1,2-ditetradec-7-enoyl-sn-glycerol 3-phosphate => CDP-1,2-ditetradec-7-enoylglycerol + Diphosphate  (cytosol)
   Genes: WP_013739316.1

11. Phosphatidylglycerol synthase (n-C14:1) (PGSA141)
   CDP-1,2-ditetradec-7-enoylglycerol + Glycerol 3-phosphate => CMP + H+ + Phosphatidylglycerophosphate (ditetradec-7-enoyl, n-C14:1)  (cytosol)

12. Diacylglycerol kinase (n-C16:0) (DAGK160), EC 2.7.1.107
   1,2-Diacyl-sn-glycerol (dihexadecanoyl, n-C16:0) + ATP => ADP + H+ + 1,2-dihexadecanoyl-sn-glycerol 3-phosphate  (cytosol)
   Genes: WP_013740439.1

13. CDP-diacylglycerol synthetase (n-C16:0) (DASYN160), EC 2.7.7.41
   CTP + H+ + 1,2-dihexadecanoyl-sn-glycerol 3-phosphate => CDP-1,2-dihexadecanoylglycerol + Diphosphate  (cytosol)
   Genes: WP_013739316.1

14. CDPPT160
   CDP-1,2-dihexadecanoylglycerol + Myo-Inositol => CMP + H+ + Phosphatidyl 1D myo inositol  (cytosol)

15. Phosphatidylglycerol synthase (n-C16:0) (PGSA160), EC 2.7.8.5
   CDP-1,2-dihexadecanoylglycerol + Glycerol 3-phosphate => CMP + H+ + Phosphatidylglycerophosphate (dihexadecanoyl, n-C16:0)  (cytosol)
   Genes: WP_013738851.1

16. Phosphatidylglycerol phosphate phosphatase (n-C16:0) (PGPP160), EC 3.1.3.27
   H2O + Phosphatidylglycerophosphate (dihexadecanoyl, n-C16:0) => Phosphatidylglycerol (dihexadecanoyl, n-C16:0) + Phosphate  (cytosol)

17. Phosphatidylserine syntase (n-C16:0) (PSSA160), EC 2.7.8.8
   CDP-1,2-dihexadecanoylglycerol + L-Serine => CMP + H+ + Phosphatidylserine (dihexadecanoyl, n-C16:0)  (cytosol)

18. Phosphatidylserine decarboxylase (n-C16:0) (PSD160), EC 4.1.1.65
   H+ + Phosphatidylserine (dihexadecanoyl, n-C16:0) => CO2 + Phosphatidylethanolamine (dihexadecanoyl, n-C16:0)  (cytosol)

19. Diacylglycerol kinase (n-C18:0) (DAGK180)
   1,2-Diacyl-sn-glycerol (dioctadecanoyl, n-C18:0) + ATP => ADP + H+ + 1,2-dioctadecanoyl-sn-glycerol 3-phosphate  (cytosol)
   Genes: WP_013740439.1

20. CDP-diacylglycerol synthetase (n-C18:0) (DASYN180), EC 2.7.7.41
   CTP + H+ + 1,2-dioctadecanoyl-sn-glycerol 3-phosphate => CDP-1,2-dioctadecanoylglycerol + Diphosphate  (cytosol)
   Genes: WP_013739316.1

21. Phosphatidylglycerol synthase (n-C18:0) (PGSA180), EC 2.7.8.5
   CDP-1,2-dioctadecanoylglycerol + Glycerol 3-phosphate => CMP + H+ + Phosphatidylglycerophosphate (dioctadecanoyl, n-C18:0)  (cytosol)
   Genes: WP_013738851.1

22. Phosphatidylserine syntase (n-C18:0) (PSSA180), EC 2.7.8.8
   CDP-1,2-dioctadecanoylglycerol + L-Serine => CMP + H+ + Phosphatidylserine (dioctadecanoyl, n-C18:0)  (cytosol)

23. Phosphatidylserine decarboxylase (n-C18:0) (PSD180), EC 4.1.1.65
   H+ + Phosphatidylserine (dioctadecanoyl, n-C18:0) => CO2 + Phosphatidylethanolamine (dioctadecanoyl, n-C18:0)  (cytosol)

24. Diacylglycerol kinase (n-C18:1) (DAGK181)
   1,2-Diacyl-sn-glycerol (dioctadec-11-enoyl, n-C18:1) + ATP => ADP + H+ + 1,2-dioctadec-11-enoyl-sn-glycerol 3-phosphate  (cytosol)
   Genes: WP_013740439.1

25. CDP-diacylglycerol synthetase (n-C18:1) (DASYN181), EC 2.7.7.41
   CTP + H+ + 1,2-dioctadec-11-enoyl-sn-glycerol 3-phosphate => CDP-1,2-dioctadec-11-enoylglycerol + Diphosphate  (cytosol)
   Genes: WP_013739316.1

26. Phosphatidylglycerol synthase (n-C18:1) (PGSA181), EC 2.7.8.5
   CDP-1,2-dioctadec-11-enoylglycerol + Glycerol 3-phosphate => CMP + H+ + Phosphatidylglycerophosphate (dioctadec-11-enoyl, n-C18:1)  (cytosol)
   Genes: WP_013738851.1

27. Lysophospholipase L2 (2-acylglycerophosphoethanolamine, n-C16:0) (LPLIPAL2E160), EC 3.1.1.5
   2-Acyl-sn-glycero-3-phosphoethanolamine (n-C16:0) + H2O => Sn-Glycero-3-phosphoethanolamine + H+ + Hexadecanoate (n-C16:0)  (cytosol)
   Genes: WP_013739830.1

28. Glycerophosphodiester phosphodiesterase (Glycerophosphoethanolamine) (GPDDA2), EC 3.1.4.46
   Sn-Glycero-3-phosphoethanolamine + H2O => Ethanolamine + Glycerol 3-phosphate + H+  (cytosol)
   Genes: WP_013738911.1 or WP_013740056.1

29. Glycerol-3-phosphate acyltransferase (C12:0) (G3PAT120), EC 2.3.1.15
   Dodecanoyl-ACP (n-C12:0ACP) + Glycerol 3-phosphate => 1-dodecanoyl-sn-glycerol 3-phosphate + Acyl carrier protein  (cytosol)

30. 1-tetradecanoyl-sn-glycerol 3-phosphate O-acyltransferase (n-C12:0) (AGPAT120), EC 2.3.1.51
   1-dodecanoyl-sn-glycerol 3-phosphate + Dodecanoyl-ACP (n-C12:0ACP) => Acyl carrier protein + 1,2-didodecanoyl-sn-glycerol 3-phosphate  (cytosol)
   Genes: WP_013739057.1 or WP_013739929.1

31. Glycerol-3-phosphate acyltransferase (C14:0) (G3PAT140), EC 2.3.1.15
   Glycerol 3-phosphate + Myristoyl-ACP (n-C14:0ACP) => 1-tetradecanoyl-sn-glycerol 3-phosphate + Acyl carrier protein  (cytosol)

32. 1-tetradecanoyl-sn-glycerol 3-phosphate O-acyltransferase (n-C14:0) (AGPAT140), EC 2.3.1.51
   1-tetradecanoyl-sn-glycerol 3-phosphate + Myristoyl-ACP (n-C14:0ACP) => Acyl carrier protein + 1,2-ditetradecanoyl-sn-glycerol 3-phosphate  (cytosol)
   Genes: WP_013739057.1 or WP_013739929.1

33. Glycerol-3-phosphate acyltransferase (C14:1) (G3PAT141), EC 2.3.1.15
   Glycerol 3-phosphate + Cis-tetradec-7-enoyl-[acyl-carrier protein] (n-C14:1) => 1-tetradec-7-enoyl-sn-glycerol 3-phosphate + Acyl carrier protein  (cytosol)

34. 1-tetradec-7-enoyl-sn-glycerol 3-phosphate O-acyltransferase (n-C14:1) (AGPAT141), EC 2.3.1.51
   1-tetradec-7-enoyl-sn-glycerol 3-phosphate + Cis-tetradec-7-enoyl-[acyl-carrier protein] (n-C14:1) => Acyl carrier protein + 1,2-ditetradec-7-enoyl-sn-glycerol 3-phosphate  (cytosol)
   Genes: WP_013739057.1

35. Glycerol-3-phosphate acyltransferase (C16:0) (G3PAT160), EC 2.3.1.15
   Glycerol 3-phosphate + Palmitoyl-ACP (n-C16:0ACP) => 1-hexadecanoyl-sn-glycerol 3-phosphate + Acyl carrier protein  (cytosol)

36. 1-hexadecanoyl-sn-glycerol 3-phosphate O-acyltransferase (n-C16:0) (AGPAT160), EC 2.3.1.51
   1-hexadecanoyl-sn-glycerol 3-phosphate + Palmitoyl-ACP (n-C16:0ACP) => Acyl carrier protein + 1,2-dihexadecanoyl-sn-glycerol 3-phosphate  (cytosol)
   Genes: WP_013739057.1 or WP_013739929.1 or WP_083810471.1

37. Glycerol-3-phosphate acyltransferase (C16:1) (G3PAT161), EC 2.3.1.15
   Glycerol 3-phosphate + Cis-hexadec-9-enoyl-[acyl-carrier protein] (n-C16:1) => 1-hexadec-9-enoyl-sn-glycerol 3-phosphate + Acyl carrier protein  (cytosol)

38. 1-hexadec-7-enoyl-sn-glycerol 3-phosphate O-acyltransferase (n-C16:1) (AGPAT161), EC 2.3.1.51
   1-hexadec-9-enoyl-sn-glycerol 3-phosphate + Cis-hexadec-9-enoyl-[acyl-carrier protein] (n-C16:1) => Acyl carrier protein + 1,2-dihexadec-9-enoyl-sn-glycerol 3-phosphate  (cytosol)
   Genes: WP_013739057.1 or WP_013739929.1 or WP_083810471.1

39. CDP-diacylglycerol synthetase (n-C16:1) (DASYN161), EC 2.7.7.41
   CTP + H+ + 1,2-dihexadec-9-enoyl-sn-glycerol 3-phosphate => CDP-1,2-dihexadec-9-enoylglycerol + Diphosphate  (cytosol)
   Genes: WP_013739316.1

40. Phosphatidylglycerol synthase (n-C16:1) (PGSA161), EC 2.7.8.5
   CDP-1,2-dihexadec-9-enoylglycerol + Glycerol 3-phosphate => CMP + H+ + Phosphatidylglycerophosphate (dihexadec-9-enoyl, n-C16:1)  (cytosol)
   Genes: WP_013738851.1

41. Glycerol-3-phosphate acyltransferase (C18:0) (G3PAT180), EC 2.3.1.15
   Glycerol 3-phosphate + Octadecanoyl-ACP (n-C18:0ACP) => 1-octadecanoyl-sn-glycerol 3-phosphate + Acyl carrier protein  (cytosol)

42. 1-octadecanoyl-sn-glycerol 3-phosphate O-acyltransferase (n-C18:0) (AGPAT180), EC 2.3.1.51
   1-octadecanoyl-sn-glycerol 3-phosphate + Octadecanoyl-ACP (n-C18:0ACP) => Acyl carrier protein + 1,2-dioctadecanoyl-sn-glycerol 3-phosphate  (cytosol)
   Genes: WP_013739057.1 or WP_013739929.1 or WP_083810471.1

43. Glycerol-3-phosphate acyltransferase (C18:1) (G3PAT181), EC 2.3.1.15
   Glycerol 3-phosphate + Cis-octadec-11-enoyl-[acyl-carrier protein] (n-C18:1) => 1-octadec-11-enoyl-sn-glycerol 3-phosphate + Acyl carrier protein  (cytosol)

44. 1-octadec-7-enoyl-sn-glycerol 3-phosphate O-acyltransferase (n-C18:1) (AGPAT181), EC 2.3.1.51
   1-octadec-11-enoyl-sn-glycerol 3-phosphate + Cis-octadec-11-enoyl-[acyl-carrier protein] (n-C18:1) => Acyl carrier protein + 1,2-dioctadec-11-enoyl-sn-glycerol 3-phosphate  (cytosol)
   Genes: WP_013739057.1 or WP_013739929.1 or WP_083810471.1

45. 2-acyl-glycerophospho-ethanolamine acyltransferase (n-C16:0) (2AGPEAT160), EC 2.3.1.40
   2-Acyl-sn-glycero-3-phosphoethanolamine (n-C16:0) + ATP + Hexadecanoate (n-C16:0) => AMP + Phosphatidylethanolamine (dihexadecanoyl, n-C16:0) + Diphosphate  (cytosol)
   Genes: WP_013739519.1

46. Lysophospholipase L2 (2-acylglycerophosphoethanolamine, n-C18:0) (LPLIPAL2E180), EC 3.1.1.5
   2-Acyl-sn-glycero-3-phosphoethanolamine (n-C18:0) + H2O => Sn-Glycero-3-phosphoethanolamine + H+ + Octadecanoate (n-C18:0)  (cytosol)
   Genes: WP_013739830.1

47. 2-acyl-glycerophospho-ethanolamine acyltransferase (n-C18:0) (2AGPEAT180), EC 2.3.1.40
   2-Acyl-sn-glycero-3-phosphoethanolamine (n-C18:0) + ATP + Octadecanoate (n-C18:0) => AMP + Phosphatidylethanolamine (dioctadecanoyl, n-C18:0) + Diphosphate  (cytosol)
   Genes: WP_013739519.1

48. 2-acyl-glycerophospho-glycerol acyltransferase (n-C18:0) (2AGPGAT180)
   2-Acyl-sn-glycero-3-phosphoglycerol (n-C18:0) + ATP + Octadecanoate (n-C18:0) => AMP + Phosphatidylglycerol (dioctadecanoyl, n-C18:0) + Diphosphate  (cytosol)
   Genes: WP_013739519.1

49. Lysophospholipase L2 (2-acylglycerophosphoglycerol, n-C12:0) (LPLIPAL2G120)
   2-Acyl-sn-glycero-3-phosphoglycerol (n-C12:0) + H2O => Dodecanoate (n-C12:0) + Glycerophosphoglycerol + H+  (cytosol)

50. 2-acyl-glycerophospho-ethanolamine acyltransferase (n-C12:0) (2AGPEAT120)
   2-Acyl-sn-glycero-3-phosphoethanolamine (n-C12:0) + ATP + Dodecanoate (n-C12:0) => AMP + Phosphatidylethanolamine (didodecanoyl, n-C12:0) + Diphosphate  (cytosol)
   Genes: WP_013739519.1

51. 2-acyl-glycerophospho-glycerol acyltransferase (n-C12:0) (2AGPGAT120)
   2-Acyl-sn-glycero-3-phosphoglycerol (n-C12:0) + ATP + Dodecanoate (n-C12:0) => AMP + Phosphatidylglycerol (didodecanoyl, n-C12:0) + Diphosphate  (cytosol)
   Genes: WP_013739519.1

52. Glycerophosphodiester phosphodiesterase (Glycerophosphoglycerol) (GPDDA4), EC 3.1.4.46
   Glycerophosphoglycerol + H2O => Glycerol + Glycerol 3-phosphate + H+  (cytosol)
   Genes: WP_013738911.1 or WP_013740056.1

53. Lysophospholipase L2 (2-acylglycerophosphoglycerol, n-C14:0) (LPLIPAL2G140)
   2-Acyl-sn-glycero-3-phosphoglycerol (n-C14:0) + H2O => Glycerophosphoglycerol + H+ + Tetradecanoate (n-C14:0)  (cytosol)

54. 2-acyl-glycerophospho-ethanolamine acyltransferase (n-C14:0) (2AGPEAT140)
   2-Acyl-sn-glycero-3-phosphoethanolamine (n-C14:0) + ATP + Tetradecanoate (n-C14:0) => AMP + Phosphatidylethanolamine (ditetradecanoyl, n-C14:0) + Diphosphate  (cytosol)
   Genes: WP_013739519.1

55. 2-acyl-glycerophospho-glycerol acyltransferase (n-C14:0) (2AGPGAT140)
   2-Acyl-sn-glycero-3-phosphoglycerol (n-C14:0) + ATP + Tetradecanoate (n-C14:0) => AMP + Phosphatidylglycerol (ditetradecanoyl, n-C14:0) + Diphosphate  (cytosol)
   Genes: WP_013739519.1

56. Lysophospholipase L2 (2-acylglycerophosphoglycerol, n-C14:1) (LPLIPAL2G141)
   2-Acyl-sn-glycero-3-phosphoglycerol (n-C14:1) + H2O => Glycerophosphoglycerol + H+ + Tetradecenoate (n-C14:1)  (cytosol)

57. 2-acyl-glycerophospho-ethanolamine acyltransferase (n-C14:1) (2AGPEAT141)
   2-Acyl-sn-glycero-3-phosphoethanolamine (n-C14:1) + ATP + Tetradecenoate (n-C14:1) => AMP + Phosphatidylethanolamine (ditetradec-7-enoyl, n-C14:1) + Diphosphate  (cytosol)
   Genes: WP_013739519.1

58. 2-acyl-glycerophospho-glycerol acyltransferase (n-C14:1) (2AGPGAT141)
   2-Acyl-sn-glycero-3-phosphoglycerol (n-C14:1) + ATP + Tetradecenoate (n-C14:1) => AMP + Phosphatidylglycerol (ditetradec-7-enoyl, n-C14:1) + Diphosphate  (cytosol)
   Genes: WP_013739519.1

59. Lysophospholipase L2 (2-acylglycerophosphoglycerol, n-C18:1) (LPLIPAL2G181)
   2-Acyl-sn-glycero-3-phosphoglycerol (n-C18:1) + H2O => Glycerophosphoglycerol + H+ + Octadecenoate (n-C18:1)  (cytosol)

60. 2-acyl-glycerophospho-ethanolamine acyltransferase (n-C18:1) (2AGPEAT181)
   2-Acyl-sn-glycero-3-phosphoethanolamine (n-C18:1) + ATP + Octadecenoate (n-C18:1) => AMP + Phosphatidylethanolamine (dioctadec-11-enoyl, n-C18:1) + Diphosphate  (cytosol)
   Genes: WP_013739519.1

61. 2-acyl-glycerophospho-glycerol acyltransferase (n-C18:1) (2AGPGAT181)
   2-Acyl-sn-glycero-3-phosphoglycerol (n-C18:1) + ATP + Octadecenoate (n-C18:1) => AMP + Phosphatidylglycerol (dioctadec-11-enoyl, n-C18:1) + Diphosphate  (cytosol)
   Genes: WP_013739519.1

62. Phosphatidate phosphatase (periplasmic, n-C12:0) (PAPA120pp)
   H2O + 1,2-didodecanoyl-sn-glycerol 3-phosphate => 1,2-Diacyl-sn-glycerol (didodecanoyl, n-C12:0) + Phosphate  (periplasm)

63. Phosphatidate phosphatase (periplasmic, n-C14:0) (PAPA140pp)
   H2O + 1,2-ditetradecanoyl-sn-glycerol 3-phosphate => 1,2-Diacyl-sn-glycerol (ditetradecanoyl, n-C14:0) + Phosphate  (periplasm)

64. Phosphatidate phosphatase (periplasmic, n-C14:1) (PAPA141pp)
   H2O + 1,2-ditetradec-7-enoyl-sn-glycerol 3-phosphate => 1,2-Diacyl-sn-glycerol (ditetradec-7-enoyl, n-C14:1) + Phosphate  (periplasm)

65. Phosphatidate phosphatase (periplasmic, n-C18:1) (PAPA181pp)
   H2O + 1,2-dioctadec-11-enoyl-sn-glycerol 3-phosphate => 1,2-Diacyl-sn-glycerol (dioctadec-11-enoyl, n-C18:1) + Phosphate  (periplasm)

66. Phosphatidylglycerol phosphate phosphatase (periplasm, n-C14:0) (PGPP120pp), EC 3.1.3.27
   H2O + Phosphatidylglycerophosphate (didodecanoyl, n-C12:0) => Phosphatidylglycerol (didodecanoyl, n-C12:0) + Phosphate  (periplasm)

67. Phospholipase A1 (phosphatidylglycerol, n-C12:0) (periplasm) (PLIPA1G120pp)
   H2O + Phosphatidylglycerol (didodecanoyl, n-C12:0) => 2-Acyl-sn-glycero-3-phosphoglycerol (n-C12:0) + Dodecanoate (n-C12:0) + H+  (periplasm)

68. Phosphatidylglycerol phosphate phosphatase (periplasm, n-C14:0) (PGPP140pp)
   H2O + Phosphatidylglycerophosphate (ditetradecanoyl, n-C14:0) => Phosphatidylglycerol (ditetradecanoyl, n-C14:0) + Phosphate  (periplasm)

69. Phospholipase A1 (phosphatidylglycerol, n-C14:0) (periplasm) (PLIPA1G140pp)
   H2O + Phosphatidylglycerol (ditetradecanoyl, n-C14:0) => 2-Acyl-sn-glycero-3-phosphoglycerol (n-C14:0) + H+ + Tetradecanoate (n-C14:0)  (periplasm)

70. Phosphatidylglycerol phosphate phosphatase (periplasm, n-C14:1) (PGPP141pp)
   H2O + Phosphatidylglycerophosphate (ditetradec-7-enoyl, n-C14:1) => Phosphatidylglycerol (ditetradec-7-enoyl, n-C14:1) + Phosphate  (periplasm)

71. Phospholipase A1 (phosphatidylglycerol, n-C14:1) (periplasm) (PLIPA1G141pp)
   H2O + Phosphatidylglycerol (ditetradec-7-enoyl, n-C14:1) => 2-Acyl-sn-glycero-3-phosphoglycerol (n-C14:1) + H+ + Tetradecenoate (n-C14:1)  (periplasm)

72. Phosphatidylglycerol phosphate phosphatase (periplasm, n-C16:0) (PGPP160pp), EC 3.1.3.27
   H2O + Phosphatidylglycerophosphate (dihexadecanoyl, n-C16:0) => Phosphatidylglycerol (dihexadecanoyl, n-C16:0) + Phosphate  (periplasm)

73. Cardiolipin synthase (periplasmic, n-C16:0) (CLPNS160pp)
   2 Phosphatidylglycerol (dihexadecanoyl, n-C16:0) <=> Cardiolipin (tetrahexadecanoyl, n-C16:0) + Glycerol  (periplasm)
   Genes: WP_041395095.1

74. Cardiolipin hydrolase (periplasm, n-C16:0) (CLPNH160pp)
   Cardiolipin (tetrahexadecanoyl, n-C16:0) + H2O => H+ + 1,2-dihexadecanoyl-sn-glycerol 3-phosphate + Phosphatidylglycerol (dihexadecanoyl, n-C16:0)  (periplasm)

75. Phosphatidate phosphatase (periplasmic, n-C16:0) (PAPA160pp), EC 3.1.3.4
   H2O + 1,2-dihexadecanoyl-sn-glycerol 3-phosphate => 1,2-Diacyl-sn-glycerol (dihexadecanoyl, n-C16:0) + Phosphate  (periplasm)

76. Cardiolipin synthase (periplasmic, n-C16:1) (CLPNS161pp)
   2 Phosphatidylglycerol (dihexadec-9-enoyl, n-C16:1) <=> Cardiolipin (tetrahexadec-9-enoyl, n-C16:1) + Glycerol  (periplasm)
   Genes: WP_041395095.1

77. Cardiolipin hydrolase (periplasm, n-C16:1) (CLPNH161pp)
   Cardiolipin (tetrahexadec-9-enoyl, n-C16:1) + H2O => H+ + 1,2-dihexadec-9-enoyl-sn-glycerol 3-phosphate + Phosphatidylglycerol (dihexadec-9-enoyl, n-C16:1)  (periplasm)

78. Phospholipase A2 (phosphatidate, n-C16:1) (periplasm) (PLIPA2A161pp)
   H2O + 1,2-dihexadec-9-enoyl-sn-glycerol 3-phosphate => 1-hexadec-9-enoyl-sn-glycerol 3-phosphate + H+ + Hexadecenoate (n-C16:1)  (periplasm)

79. Lysophospholipase L1 (2-acylglycerophosphotidate, n-C16:1) (periplasm) (LPLIPAL1A161pp)
   1-hexadec-9-enoyl-sn-glycerol 3-phosphate + H2O => Glycerol 3-phosphate + H+ + Hexadecenoate (n-C16:1)  (periplasm)

80. Phospholipase A1 (phosphatidylglycerol, n-C16:1) (periplasm) (PLIPA1G161pp)
   H2O + Phosphatidylglycerol (dihexadec-9-enoyl, n-C16:1) => 2-Acyl-sn-glycero-3-phosphoglycerol (n-C16:1) + H+ + Hexadecenoate (n-C16:1)  (periplasm)

81. Cardiolipin synthase (periplasmic, n-C18:0) (CLPNS180pp)
   2 Phosphatidylglycerol (dioctadecanoyl, n-C18:0) <=> Cardiolipin (tetraoctadecanoyl, n-C18:0) + Glycerol  (periplasm)
   Genes: WP_041395095.1

82. Cardiolipin hydrolase (periplasm, n-C18:0) (CLPNH180pp)
   Cardiolipin (tetraoctadecanoyl, n-C18:0) + H2O => H+ + 1,2-dioctadecanoyl-sn-glycerol 3-phosphate + Phosphatidylglycerol (dioctadecanoyl, n-C18:0)  (periplasm)

83. Phosphatidate phosphatase (periplasmic, n-C18:0) (PAPA180pp)
   H2O + 1,2-dioctadecanoyl-sn-glycerol 3-phosphate => 1,2-Diacyl-sn-glycerol (dioctadecanoyl, n-C18:0) + Phosphate  (periplasm)

84. Phospholipase A1 (phosphatidylglycerol, n-C18:0) (periplasm) (PLIPA1G180pp)
   H2O + Phosphatidylglycerol (dioctadecanoyl, n-C18:0) => 2-Acyl-sn-glycero-3-phosphoglycerol (n-C18:0) + H+ + Octadecanoate (n-C18:0)  (periplasm)

85. Phosphatidylglycerol phosphate phosphatase (periplasm, n-C16:1) (PGPP161pp), EC 3.1.3.27
   H2O + Phosphatidylglycerophosphate (dihexadec-9-enoyl, n-C16:1) => Phosphatidylglycerol (dihexadec-9-enoyl, n-C16:1) + Phosphate  (periplasm)

86. Phosphatidylglycerol phosphate phosphatase (periplasm, n-C18:0) (PGPP180pp), EC 3.1.3.27
   H2O + Phosphatidylglycerophosphate (dioctadecanoyl, n-C18:0) => Phosphatidylglycerol (dioctadecanoyl, n-C18:0) + Phosphate  (periplasm)

87. Phosphatidylglycerol phosphate phosphatase (periplasm, n-C18:1) (PGPP181pp), EC 3.1.3.27
   H2O + Phosphatidylglycerophosphate (dioctadec-11-enoyl, n-C18:1) => Phosphatidylglycerol (dioctadec-11-enoyl, n-C18:1) + Phosphate  (periplasm)

88. Phospholipase A1 (phosphatidylglycerol, n-C18:1) (periplasm) (PLIPA1G181pp)
   H2O + Phosphatidylglycerol (dioctadec-11-enoyl, n-C18:1) => 2-Acyl-sn-glycero-3-phosphoglycerol (n-C18:1) + H+ + Octadecenoate (n-C18:1)  (periplasm)

89. Phospholipase A1 (phosphatidylethanolamine, n-C12:0) (periplasm) (PLIPA1E120pp)
   H2O + Phosphatidylethanolamine (didodecanoyl, n-C12:0) => 2-Acyl-sn-glycero-3-phosphoethanolamine (n-C12:0) + Dodecanoate (n-C12:0) + H+  (periplasm)

90. Phospholipase A1 (phosphatidylethanolamine, n-C14:0) (periplasm) (PLIPA1E140pp)
   H2O + Phosphatidylethanolamine (ditetradecanoyl, n-C14:0) => 2-Acyl-sn-glycero-3-phosphoethanolamine (n-C14:0) + H+ + Tetradecanoate (n-C14:0)  (periplasm)

91. Phospholipase A1 (phosphatidylethanolamine, n-C14:1) (periplasm) (PLIPA1E141pp)
   H2O + Phosphatidylethanolamine (ditetradec-7-enoyl, n-C14:1) => 2-Acyl-sn-glycero-3-phosphoethanolamine (n-C14:1) + H+ + Tetradecenoate (n-C14:1)  (periplasm)

92. Phospholipase A1 (phosphatidylethanolamine, n-C16:0) (periplasm) (PLIPA1E160pp), EC 3.1.1.32
   H2O + Phosphatidylethanolamine (dihexadecanoyl, n-C16:0) => 2-Acyl-sn-glycero-3-phosphoethanolamine (n-C16:0) + H+ + Hexadecanoate (n-C16:0)  (periplasm)

93. Phospholipase A1 (phosphatidylethanolamine, n-C16:1) (periplasm) (PLIPA1E161pp)
   H2O + Phosphatidylethanolamine (dihexadec-9enoyl, n-C16:1) => 2-Acyl-sn-glycero-3-phosphoethanolamine (n-C16:1) + H+ + Hexadecenoate (n-C16:1)  (periplasm)

94. Phospholipase A1 (phosphatidylethanolamine, n-C18:0) (periplasm) (PLIPA1E180pp), EC 3.1.1.32
   H2O + Phosphatidylethanolamine (dioctadecanoyl, n-C18:0) => 2-Acyl-sn-glycero-3-phosphoethanolamine (n-C18:0) + H+ + Octadecanoate (n-C18:0)  (periplasm)

95. Phospholipase A1 (phosphatidylethanolamine, n-C18:1) (periplasm) (PLIPA1E181pp)
   H2O + Phosphatidylethanolamine (dioctadec-11-enoyl, n-C18:1) => 2-Acyl-sn-glycero-3-phosphoethanolamine (n-C18:1) + H+ + Octadecenoate (n-C18:1)  (periplasm)